Pathway: Nitrogen metabolism - Cytobacillus firmus
KEGG pathway cfir00910
Organism: Cytobacillus firmus (Prokaryotes > Bacteria > Bacilli > Cytobacillus)
Genes are placed on KEGG's reference pathway by orthology. The organism may not use every step.
Class: Metabolism > Energy metabolism

The biological process of the nitrogen cycle is a complex interplay among many microorganisms catalyzing different reactions, where nitrogen is found in various oxidation states ranging from +5 in nitrate to -3 in ammonia. The core nitrogen cycle involves four reduction pathways and two oxidation pathways. Nitrogen fixation is the process of reducing atmospheric molecular nitrogen to ammonia, a biologically useful reduced form incorporated into amino acids and other vital compounds. The ability of fixing atmospheric nitrogen by the nitrogenase enzyme complex is present in restricted prokaryotes (diazotrophs). The other reduction pathways are assimilatory nitrate reduction and dissimilatory nitrate reduction both for conversion to ammonia, and denitrification. Denitrification is a respiration in which nitrate or nitrite is reduced as a terminal electron acceptor under low oxygen or anoxic conditions, producing gaseous nitrogen compounds (N2, NO and N2O) to the atmosphere. The two oxidation pathways are nitrification and anaerobic ammonium oxidation (anammox). Nitrification is the oxidation of ammonia (NH3) with oxygen into nitrite followed by the oxidation of nitrite into nitrate. The first step is performed by ammonia-oxidizing microorganisms (e.g., Nitrosomonas and Nitrosococcus) and the second step by nitrite-oxidizing microorganisms (e.g., Nitrobacter). Anammox is a biochemical process of oxidizing ammonium (NH4+) into dinitrogen gas (N2) using nitrite as an electron acceptor. It occurs in the anammoxosome, a membrane bound compartment inside the cytoplasm, of anammox bacteria (e.g., Planctomycetes).

Denitrification, nitrate => nitrogen (module M00529, partly present)
Step 1: Nitrate <=> Nitrite. Nitrite + Acceptor + H2O <=> Nitrate + Reduced acceptor (R00798, EC 1.7.99.-). Catalysed by nitrate reductase / nitrite oxidoreductase, alpha subunit: NAF01_15505; nitrate reductase / nitrite oxidoreductase, beta subunit: narH (NAF01_15500); assimilatory nitrate reductase catalytic subunit: NAF01_16195; nitrate reductase gamma subunit: narI (NAF01_15490).
Step 2: Nitrite => Nitric oxide. Nitric oxide + H2O + Ferricytochrome c <=> Nitrite + Ferrocytochrome c + H+ (R00783, EC 1.7.2.1). Catalysed by nitrite reductase (NO-forming): NAF01_12180. Alternatively: Nitric oxide + H2O + Oxidized azurin <=> Nitrite + Reduced azurin + H+ (R00785, EC 1.7.2.1). Catalysed by nitrite reductase (NO-forming): NAF01_12180.
Step 3: Nitric oxide => Nitrous oxide. Reaction R00294. No gene is listed for this step.
Step 4: Nitrous oxide => Nitrogen. Reaction R02804. No gene is listed for this step.

Further reactions
- Nitrate => Nitrite. Nitrate + Hydroquinone <=> Nitrite + Quinone + H2O (R09497, EC 1.7.5.1). Catalysed by nitrate reductase / nitrite oxidoreductase, alpha subunit: NAF01_15505; nitrate reductase / nitrite oxidoreductase, beta subunit: narH; nitrate reductase gamma subunit: narI.
- Ammonia => L-Glutamine. ATP + L-Glutamate + Ammonia <=> ADP + Orthophosphate + L-Glutamine (R00253, EC 6.3.1.2). Catalysed by glutamine synthetase: glnA (NAF01_09710).
- L-Glutamate <=> Ammonia. L-Glutamate + NAD+ + H2O <=> 2-Oxoglutarate + Ammonia + NADH + H+ (R00243, EC 1.4.1.2). Catalysed by glutamate dehydrogenase: NAF01_17700, NAF01_21085.
- L-Glutamate <=> Ammonia. L-Glutamate + NADP+ + H2O <=> 2-Oxoglutarate + Ammonia + NADPH + H+ (R00248, EC 1.4.1.13, 1.4.1.4). Catalysed by glutamate dehydrogenase (NADP+): gdhA (NAF01_24585); glutamate synthase (NADPH) large chain: NAF01_05825.
- L-Glutamine => L-Glutamate. 2 L-Glutamate + NADP+ <=> L-Glutamine + 2-Oxoglutarate + NADPH + H+ (R00114, EC 1.4.1.13). Catalysed by glutamate synthase (NADPH) large chain: NAF01_05825.
- CO2 => HCO3-. HCO3- + H+ <=> CO2 + H2O (R10092, EC 4.2.1.1). Catalysed by carbonic anhydrase: NAF01_20580.
- 2-Nitropropane => Nitrite. Ethylnitronate + Oxygen + Reduced FMN <=> Acetaldehyde + Nitrite + FMN + H2O (R00025, EC 1.13.12.16). Catalysed by nitronate monooxygenase: NAF01_01940, NAF01_03385.

Other genes on the map
- NAF01_15480: MFS transporter [K02575]
- NAF01_16165: MFS transporter [K02575]

Compounds on the reference map, across all species
Oxygen; CO2; Ammonia; L-Glutamate; Formate; L-Glutamine; Nitrite; Carbamoyl phosphate; Hydroxylamine; Nitrate; HCO3-; Formamide; Nitric oxide; Nitrogen; Nitrile; Nitrous oxide; Cyanate; Carbamate; Hydrazine; Nitroalkane

Related pathways
- Arginine biosynthesis; Alanine, aspartate and glutamate metabolism; Cyanoamino acid metabolism; Glyoxylate and dicarboxylate metabolism; Methane metabolism; Other carbon fixation pathways
